Selenocompound metabolism - Breviolum minutum Mf 1.05b.01 (Symbiodinium minutum Mf 1.05b.01)
KEGG pathway smin00450
Organism: Breviolum minutum Mf 1.05b.01 (Symbiodinium minutum Mf 1.05b.01) (Eukaryotes > Eukaryota > Sar > Alveolata)
Genes are placed on KEGG's reference pathway by orthology. The organism may not use every step.
Class: Metabolism > Metabolism of other amino acids

## Reactions
L-Selenocysteine => L-Alanine + Hydrogen selenide. L-Selenocysteine + Reduced acceptor <=> Hydrogen selenide + L-Alanine + Acceptor (R03599, EC 4.4.1.16). Catalysed by cysteine desulfurase / selenocysteine lyase: symbB.v1.2.004864.t1 (v1.2.004864.t1).
Hydrogen selenide => Selenophosphoric acid. ATP + Hydrogen selenide + H2O <=> AMP + Selenophosphoric acid + Orthophosphate (R03595, EC 2.7.9.3). Catalysed by selenide, water dikinase: symbB.v1.2.009989.t1 (v1.2.009989.t1).
O-Phosphoseryl-tRNA(Sec) + Selenophosphoric acid => L-Selenocysteinyl-tRNA(Sec). O-Phosphoseryl-tRNA(Sec) + Selenophosphoric acid + H2O <=> L-Selenocysteinyl-tRNA(Sec) + 2 Orthophosphate (R08224, EC 2.9.1.2). Catalysed by O-phospho-L-seryl-tRNASec:L-selenocysteinyl-tRNA synthase: symbB.v1.2.006611.t1 (v1.2.006611.t1).
Selenate => Adenylyl selenate. ATP + Selenate <=> Diphosphate + Adenylyl selenate (R04929, EC 2.7.7.4). Catalysed by sulfate adenylyltransferase: symbB.v1.2.038713.t1 (v1.2.038713.t1).
L-Selenocysteine => L-Selenocystathionine. O-Phosphorylhomoserine + L-Selenocysteine <=> L-Selenocystathionine + Orthophosphate (R04944, EC 2.5.1.48). Catalysed by cystathionine gamma-synthase: symbB.v1.2.027896.t1 (v1.2.027896.t1).
L-Selenocystathionine => Selenohomocysteine. L-Selenocystathionine + H2O <=> Selenohomocysteine + Ammonia + Pyruvate (R04941, EC 4.4.1.13). Catalysed by cysteine-S-conjugate beta-lyase: symbB.v1.2.014857.t1 (v1.2.014857.t1).
Selenohomocysteine => L-Selenomethionine. Selenohomocysteine + 5-Methyltetrahydropteroyltri-L-glutamate <=> L-Selenomethionine + Tetrahydropteroyltri-L-glutamate (R09365, EC 2.1.1.13). Catalysed by 5-methyltetrahydrofolate--homocysteine methyltransferase: symbB.v1.2.000348.t1 (v1.2.000348.t1), symbB.v1.2.032296.t1 (v1.2.032296.t1).
L-Selenomethionine => Selenomethionyl-tRNA(Met). ATP + L-Selenomethionine + tRNA(Met) <=> AMP + Diphosphate + Selenomethionyl-tRNA(Met) (R04773, EC 6.1.1.10). Catalysed by methionyl-tRNA synthetase: symbB.v1.2.024125.t1 (v1.2.024125.t1), symbB.v1.2.020359.t1 (v1.2.020359.t1).
L-Selenocysteine => L-Selenocystathionine. O-Succinyl-L-homoserine + L-Selenocysteine <=> L-Selenocystathionine + Succinate (R04946, EC 2.5.1.48). Catalysed by cystathionine gamma-synthase: symbB.v1.2.027896.t1.
Selenite => Hydrogen selenide. Hydrogen selenide + 3 NADP+ + 3 H2O <=> Selenite + 3 NADPH + 5 H+ (R03596, EC 1.8.1.9). Catalysed by thioredoxin reductase (NADPH): symbB.v1.2.004578.t1 (v1.2.004578.t1), symbB.v1.2.027933.t1 (v1.2.027933.t1), symbB.v1.2.038080.t1 (v1.2.038080.t1), symbB.v1.2.038080.t2 (v1.2.038080.t2).
Methylselenic acid => Methaneselenol. 2 NADPH + 2 H+ + Methylselenic acid <=> 2 NADP+ + 2 H2O + Methaneselenol (R09372, EC 1.8.1.9). Catalysed by thioredoxin reductase (NADPH): symbB.v1.2.004578.t1, symbB.v1.2.027933.t1, symbB.v1.2.038080.t1, symbB.v1.2.038080.t2.
